# Lipoic acid metabolism - Anser cygnoides (swan goose)
KEGG pathway acyg00785
Organism: Anser cygnoides (swan goose) (Eukaryotes > Animals > Birds > Anseriformes)
Genes are placed on KEGG's reference pathway by orthology. The organism may not use every step.
Class: Metabolism > Metabolism of cofactors and vitamins

Pyruvate oxidation, pyruvate => acetyl-CoA (module M00307, complete in this genome)
1) Pyruvate + Thiamin diphosphate => 2-(alpha-Hydroxyethyl)thiamine diphosphate. Pyruvate + Thiamin diphosphate <=> 2-(alpha-Hydroxyethyl)thiamine diphosphate + CO2 (R00014, EC 1.2.4.1). Catalysed by pyruvate dehydrogenase E1 component subunit alpha: PDHA1 (106037842); pyruvate dehydrogenase E1 component subunit beta: PDHB (106035460).
2) 2-(alpha-Hydroxyethyl)thiamine diphosphate + Enzyme N6-(lipoyl)lysine <=> [Dihydrolipoyllysine-residue acetyltransferase] S-acetyldihydrolipoyllysine + Thiamin diphosphate (R03270, EC 1.2.4.1). Catalysed by pyruvate dehydrogenase E1 component subunit alpha: PDHA1; pyruvate dehydrogenase E1 component subunit beta: PDHB.
3) [Dihydrolipoyllysine-residue acetyltransferase] S-acetyldihydrolipoyllysine => Acetyl-CoA + Enzyme N6-(dihydrolipoyl)lysine. Acetyl-CoA + Enzyme N6-(dihydrolipoyl)lysine <=> CoA + [Dihydrolipoyllysine-residue acetyltransferase] S-acetyldihydrolipoyllysine (R02569, EC 2.3.1.12). Catalysed by pyruvate dehydrogenase E2 component (dihydrolipoyllysine-residue acetyltransferase): DLAT (106039778).
- Alternative to steps 1-3: Pyruvate => Acetyl-CoA. Pyruvate + CoA + NAD+ <=> Acetyl-CoA + CO2 + NADH + H+ (R00209, EC 1.2.1.104). Catalysed by pyruvate dehydrogenase E1 component subunit alpha: PDHA1; pyruvate dehydrogenase E1 component subunit beta: PDHB; dihydrolipoyl dehydrogenase: DLD (106042015); pyruvate dehydrogenase E2 component (dihydrolipoyllysine-residue acetyltransferase): DLAT.
4) Enzyme N6-(dihydrolipoyl)lysine <=> Enzyme N6-(lipoyl)lysine. Enzyme N6-(dihydrolipoyl)lysine + NAD+ <=> Enzyme N6-(lipoyl)lysine + NADH + H+ (R07618, EC 1.8.1.4). Catalysed by dihydrolipoyl dehydrogenase: DLD.

Glycine cleavage system (module M00621, complete in this genome)
1) Glycine + Lipoylprotein <=> [Protein]-S8-aminomethyldihydrolipoyllysine + CO2 (R03425, EC 1.4.4.2). Catalysed by glycine cleavage system P protein (glycine dehydrogenase): GLDC (106046374).
2) [Protein]-S8-aminomethyldihydrolipoyllysine + Tetrahydrofolate <=> Dihydrolipoylprotein + 5,10-Methylenetetrahydrofolate + Ammonia (R04125, EC 2.1.2.10). Catalysed by glycine cleavage system T protein (aminomethyltransferase): AMT (125181032).
3) Dihydrolipoylprotein <=> Lipoylprotein. Dihydrolipoylprotein + NAD+ <=> Lipoylprotein + NADH + H+ (R03815, EC 1.8.1.4). Catalysed by dihydrolipoyl dehydrogenase: DLD.
4) From the substrate of step 2: Glycine + Tetrahydrofolate => Ammonia + 5,10-Methylenetetrahydrofolate. Glycine + Tetrahydrofolate + NAD+ <=> 5,10-Methylenetetrahydrofolate + Ammonia + CO2 + NADH + H+ (R01221, EC 1.4.1.27). Catalysed by glycine cleavage system P protein (glycine dehydrogenase): GLDC; dihydrolipoyl dehydrogenase: DLD; glycine cleavage system T protein (aminomethyltransferase): AMT; glycine cleavage system H protein: GCSH (106033164).

Lipoic acid biosynthesis, animals and bacteria, octanoyl-ACP => dihydrolipoyl-H => dihydrolipoyl-E2 (module M00883, complete in this genome)
1) Octanoyl-[acp] => [Glycine cleavage system H]-N6-octanoyl-L-lysine. Octanoyl-[acp] + Glycine cleavage system H <=> [Glycine cleavage system H]-N6-octanoyl-L-lysine + Acyl-carrier protein (R12428, EC 2.3.1.181). Catalysed by lipoyl(octanoyl) transferase 2: LIPT2 (136789659).
2) [Glycine cleavage system H]-N6-octanoyl-L-lysine => Dihydrolipoylprotein. [Glycine cleavage system H]-N6-octanoyl-L-lysine + [Fe-S] cluster scaffold protein carrying a [4Fe-4S]2+ cluster + 2 S-Adenosyl-L-methionine + 2 Reduced [2Fe-2S] ferredoxin + 8 H+ <=> Dihydrolipoylprotein + [Fe-S] cluster scaffold protein + 2 Hydrogen sulfide + 4 Fe2+ + 2 L-Methionine + 2 5'-Deoxyadenosine + 2 Oxidized [2Fe-2S] ferredoxin (R12424, EC 2.8.1.8). Catalysed by lipoyl synthase: LIAS (106039079).
3) Dihydrolipoylprotein => Enzyme N6-(dihydrolipoyl)lysine. Dihydrolipoylprotein + Lipoyl-carrier protein E2 <=> Glycine cleavage system H + Enzyme N6-(dihydrolipoyl)lysine (R12432, EC 2.3.1.204). Catalysed by lipoyltransferase 1: LIPT1 (106035747).

Lipoic acid biosynthesis, plants and bacteria, octanoyl-ACP => dihydrolipoyl-E2/H (module M00881, partly present)
1) Octanoyl-[acp] => [Lipoyl-carrier protein E2]-N6-octanoyl-L-lysine. Octanoyl-[acp] + Lipoyl-carrier protein E2 <=> [Lipoyl-carrier protein E2]-N6-octanoyl-L-lysine + Acyl-carrier protein (R12427, EC 2.3.1.181). Catalysed by lipoyltransferase 1: LIPT1.
2) [Lipoyl-carrier protein E2]-N6-octanoyl-L-lysine => Enzyme N6-(dihydrolipoyl)lysine. [Lipoyl-carrier protein E2]-N6-octanoyl-L-lysine + [Fe-S] cluster scaffold protein carrying a [4Fe-4S]2+ cluster + 2 S-Adenosyl-L-methionine + 2 Reduced [2Fe-2S] ferredoxin + 8 H+ <=> Enzyme N6-(dihydrolipoyl)lysine + [Fe-S] cluster scaffold protein + 2 Hydrogen sulfide + 4 Fe2+ + 2 L-Methionine + 2 5'-Deoxyadenosine + 2 Oxidized [2Fe-2S] ferredoxin (R12423, EC 2.8.1.8). Catalysed by lipoyl synthase: LIAS.
3) From the substrate of step 1: Octanoyl-[acp] => [Glycine cleavage system H]-N6-octanoyl-L-lysine. Reaction R12428 (LIPT2), as in step 1 of module M00883.
4) [Glycine cleavage system H]-N6-octanoyl-L-lysine => Dihydrolipoylprotein. Reaction R12424 (LIAS), as in step 2 of module M00883.

Further reactions
- Links Enzyme N6-(dihydrolipoyl)lysine + 2-Methylpropanoyl-CoA and [Dihydrolipoyllysine-residue (2-methylpropanoyl)transferase] S-(2-methylpropanoyl)dihydrolipoyllysine. 2-Methylpropanoyl-CoA + Enzyme N6-(dihydrolipoyl)lysine <=> CoA + [Dihydrolipoyllysine-residue (2-methylpropanoyl)transferase] S-(2-methylpropanoyl)dihydrolipoyllysine (R02662, EC 2.3.1.168). Catalysed by 2-oxoisovalerate dehydrogenase E2 component (dihydrolipoyl transacylase): DBT (106039448).
- Links Enzyme N6-(dihydrolipoyl)lysine + (S)-2-Methylbutanoyl-CoA and [Dihydrolipoyllysine-residue (2-methylpropanoyl)transferase] S-(2-methylbutanoyl)dihydrolipoyllysine. (S)-2-Methylbutanoyl-CoA + Enzyme N6-(dihydrolipoyl)lysine <=> CoA + [Dihydrolipoyllysine-residue (2-methylpropanoyl)transferase] S-(2-methylbutanoyl)dihydrolipoyllysine (R03174, EC 2.3.1.168). Catalysed by 2-oxoisovalerate dehydrogenase E2 component (dihydrolipoyl transacylase): DBT.
- Links Enzyme N6-(dihydrolipoyl)lysine + 3-Methylbutanoyl-CoA and [Dihydrolipoyllysine-residue (2-methylpropanoyl)transferase] S-(3-methylbutanoyl)dihydrolipoyllysine. 3-Methylbutanoyl-CoA + Enzyme N6-(dihydrolipoyl)lysine <=> CoA + [Dihydrolipoyllysine-residue (2-methylpropanoyl)transferase] S-(3-methylbutanoyl)dihydrolipoyllysine (R04097, EC 2.3.1.168). Catalysed by 2-oxoisovalerate dehydrogenase E2 component (dihydrolipoyl transacylase): DBT.
- 2-Oxoglutarate + Thiamin diphosphate => 3-Carboxy-1-hydroxypropyl-ThPP. 2-Oxoglutarate + Thiamin diphosphate <=> 3-Carboxy-1-hydroxypropyl-ThPP + CO2 (R00621, EC 1.2.4.2). Catalysed by 2-oxoglutarate dehydrogenase E1 component: OGDHL (106032093), OGDH (106049716).
- 3-Carboxy-1-hydroxypropyl-ThPP + Enzyme N6-(lipoyl)lysine <=> [Dihydrolipoyllysine-residue succinyltransferase] S-succinyldihydrolipoyllysine + Thiamin diphosphate (R03316, EC 1.2.4.2). Catalysed by 2-oxoglutarate dehydrogenase E1 component: OGDHL, OGDH.
- Links Thiamin diphosphate + 3-Methyl-2-oxobutanoic acid and 2-Methyl-1-hydroxypropyl-ThPP. 3-Methyl-2-oxobutanoic acid + Thiamin diphosphate <=> 2-Methyl-1-hydroxypropyl-ThPP + CO2 (R07599, EC 1.2.4.4). Catalysed by 2-oxoisovalerate dehydrogenase E1 component subunit alpha: BCKDHA (125181764); 2-oxoisovalerate dehydrogenase E1 component subunit beta: BCKDHB (106048592).
- Links 2-Methyl-1-hydroxypropyl-ThPP + Enzyme N6-(lipoyl)lysine and Thiamin diphosphate + [Dihydrolipoyllysine-residue (2-methylpropanoyl)transferase] S-(2-methylpropanoyl)dihydrolipoyllysine. 2-Methyl-1-hydroxypropyl-ThPP + Enzyme N6-(lipoyl)lysine <=> [Dihydrolipoyllysine-residue (2-methylpropanoyl)transferase] S-(2-methylpropanoyl)dihydrolipoyllysine + Thiamin diphosphate (R07600, EC 1.2.4.4). Catalysed by 2-oxoisovalerate dehydrogenase E1 component subunit alpha: BCKDHA; 2-oxoisovalerate dehydrogenase E1 component subunit beta: BCKDHB.
- Links Thiamin diphosphate + 4-Methyl-2-oxopentanoate and 3-Methyl-1-hydroxybutyl-ThPP. 4-Methyl-2-oxopentanoate + Thiamin diphosphate <=> 3-Methyl-1-hydroxybutyl-ThPP + CO2 (R07601, EC 1.2.4.4). Catalysed by 2-oxoisovalerate dehydrogenase E1 component subunit alpha: BCKDHA; 2-oxoisovalerate dehydrogenase E1 component subunit beta: BCKDHB.
- Links 3-Methyl-1-hydroxybutyl-ThPP + Enzyme N6-(lipoyl)lysine and Thiamin diphosphate + [Dihydrolipoyllysine-residue (2-methylpropanoyl)transferase] S-(3-methylbutanoyl)dihydrolipoyllysine. 3-Methyl-1-hydroxybutyl-ThPP + Enzyme N6-(lipoyl)lysine <=> [Dihydrolipoyllysine-residue (2-methylpropanoyl)transferase] S-(3-methylbutanoyl)dihydrolipoyllysine + Thiamin diphosphate (R07602, EC 1.2.4.4). Catalysed by 2-oxoisovalerate dehydrogenase E1 component subunit alpha: BCKDHA; 2-oxoisovalerate dehydrogenase E1 component subunit beta: BCKDHB.
- Links Thiamin diphosphate + (S)-3-Methyl-2-oxopentanoic acid and 2-Methyl-1-hydroxybutyl-ThPP. (S)-3-Methyl-2-oxopentanoic acid + Thiamin diphosphate <=> 2-Methyl-1-hydroxybutyl-ThPP + CO2 (R07603, EC 1.2.4.4). Catalysed by 2-oxoisovalerate dehydrogenase E1 component subunit alpha: BCKDHA; 2-oxoisovalerate dehydrogenase E1 component subunit beta: BCKDHB.
- Links 2-Methyl-1-hydroxybutyl-ThPP + Enzyme N6-(lipoyl)lysine and Thiamin diphosphate + [Dihydrolipoyllysine-residue (2-methylpropanoyl)transferase] S-(2-methylbutanoyl)dihydrolipoyllysine. 2-Methyl-1-hydroxybutyl-ThPP + Enzyme N6-(lipoyl)lysine <=> [Dihydrolipoyllysine-residue (2-methylpropanoyl)transferase] S-(2-methylbutanoyl)dihydrolipoyllysine + Thiamin diphosphate (R07604, EC 1.2.4.4). Catalysed by 2-oxoisovalerate dehydrogenase E1 component subunit alpha: BCKDHA; 2-oxoisovalerate dehydrogenase E1 component subunit beta: BCKDHB.
- Thiamin diphosphate + 2-Oxoadipate => 4-Carboxy-1-hydroxybutyryl-ThPP. 2-Oxoadipate + Thiamin diphosphate <=> 4-Carboxy-1-hydroxybutyryl-ThPP + CO2 (R13166, EC 1.2.4.-). Catalysed by 2-oxoadipate dehydrogenase E1 component: DHTKD1 (106046213).
- 4-Carboxy-1-hydroxybutyryl-ThPP + Enzyme N6-(lipoyl)lysine <=> [Dihydrolipoyllysine-residue succinyltransferase] S-glutaryldihydrolipoyllysine + Thiamin diphosphate (R13167, EC 1.2.4.-). Catalysed by 2-oxoadipate dehydrogenase E1 component: DHTKD1.
- [Dihydrolipoyllysine-residue succinyltransferase] S-glutaryldihydrolipoyllysine => Enzyme N6-(dihydrolipoyl)lysine + Glutaryl-CoA. Glutaryl-CoA + Enzyme N6-(dihydrolipoyl)lysine <=> CoA + [Dihydrolipoyllysine-residue succinyltransferase] S-glutaryldihydrolipoyllysine (R02571, EC 2.3.1.61). Catalysed by 2-oxoglutarate dehydrogenase E2 component (dihydrolipoamide succinyltransferase): DLST (106038789).
- [Dihydrolipoyllysine-residue succinyltransferase] S-succinyldihydrolipoyllysine => Succinyl-CoA + Enzyme N6-(dihydrolipoyl)lysine. Succinyl-CoA + Enzyme N6-(dihydrolipoyl)lysine <=> CoA + [Dihydrolipoyllysine-residue succinyltransferase] S-succinyldihydrolipoyllysine (R02570, EC 2.3.1.61). Catalysed by 2-oxoglutarate dehydrogenase E2 component (dihydrolipoamide succinyltransferase): DLST.
- Lipoyl-AMP => Enzyme N6-(lipoyl)lysine. Lipoyl-AMP + Lipoyl-carrier protein E2 <=> Enzyme N6-(lipoyl)lysine + AMP (R12450). Catalysed by lipoyltransferase 1: LIPT1.

Modules complete in this genome
- Glycine cleavage system (M00621)
- Pyruvate oxidation, pyruvate => acetyl-CoA (M00307)
- Lipoic acid biosynthesis, eukaryotes, octanoyl-ACP => dihydrolipoyl-H (M00882)
- Lipoic acid biosynthesis, animals and bacteria, octanoyl-ACP => dihydrolipoyl-H => dihydrolipoyl-E2 (M00883)
